Organism: Megasphaera hutchinsoni. Proteins placed by automatic annotation (unreviewed entries).

Sub-pathway: GMP from XMP (L-Gln route)
Step 1 of 1: GMP synthase (glutamine-hydrolyzing) (EC 6.3.5.2). Genes: guaA (HMPREF3182_01455, A0A134CD48)
  XMP + L-glutamine + ATP + H2O = GMP + L-glutamate + AMP + diphosphate + 2 H(+) [RHEA:11680]

Pathway: GMP biosynthesis (purine metabolism) in Megasphaera hutchinsoni.
